Organism: Actinidia chinensis
Source: MapMan bin assignment (PLAZA 5.0)

Pre-assembly (24):
Actinidia00342, Actinidia02429, Actinidia02641, Actinidia03889, Actinidia03999, Actinidia06853, Actinidia06926, Actinidia09175, Actinidia09177, Actinidia09292, Actinidia15750, Actinidia17356, Actinidia18259, Actinidia20955, Actinidia21669, Actinidia21906, Actinidia22895, Actinidia25464, Actinidia25987, Actinidia28193, Actinidia36063, Actinidia37297, Actinidia37745, Actinidia39186

Transamidase complex (10):
Actinidia05225, Actinidia09473, Actinidia11184, Actinidia12823, Actinidia16943, Actinidia23714, Actinidia27405, Actinidia30063, Actinidia31469, Actinidia35772

MapMan bin: Protein modification > lipidation > glycophosphatidylinositol (GPI) anchor addition
Identifier: 18.3.4
Parent bin: Protein modification > lipidation
Child terms with annotated genes: Protein modification > lipidation > glycophosphatidylinositol (GPI) anchor addition > GPI pre-assembly (24); Protein modification > lipidation > glycophosphatidylinositol (GPI) anchor addition > GPI transamidase complex (10)
